Organism: Lupinus albus
Source: MapMan bin assignment (PLAZA 5.0)

Component (20):
Lalb_Chr05g0228851, Lalb_Chr07g0181111, Lalb_Chr08g0232551, Lalb_Chr08g0239781, Lalb_Chr08g0245191, Lalb_Chr09g0320071, Lalb_Chr09g0325311, Lalb_Chr11g0067311, Lalb_Chr12g0208411, Lalb_Chr13g0291671, Lalb_Chr13g0297321, Lalb_Chr13g0299501, Lalb_Chr14g0368051, Lalb_Chr16g0380811, Lalb_Chr20g0112111, Lalb_Chr22g0355791, Lalb_Chr22g0355801, Lalb_Chr23g0271871, Lalb_Chr25g0281311, Lalb_Chr25g0288591

Cofactor component (7):
Lalb_Chr04g0254231 Lalb_Chr06g0168171 Lalb_Chr10g0100811 Lalb_Chr11g0067281 Lalb_Chr17g0342941 Lalb_Chr18g0044001 Lalb_Chr21g0311081

MapMan bin: RNA biosynthesis > transcriptional regulation > GRF-GIF transcription factor complex
Identifier: 15.5.50
Parent bin: RNA biosynthesis > transcriptional regulation
Child terms with annotated genes: RNA biosynthesis > transcriptional regulation > GRF-GIF transcription factor complex > component GRF (20); RNA biosynthesis > transcriptional regulation > GRF-GIF transcription factor complex > cofactor component GIF (7)
